KDO(2)-lipid A biosynthesis in Helicobacter cetorum MIT 99-5656

Class: Glycolipid biosynthesis. Proteins placed by automatic annotation (unreviewed entries).

Other members. Genes: acpP (HCD_01460, I0EQV5)
